16S rRNA modification in Thermanaeromonas toyohensis ToBE

Genome GCF_900176005.1 (Clostridia); 10 of 16 orthologous groups present.

- RsmA, 16S rRNA A1518 and A1519 N6-dimethyltransferase RsmA/KsgA/DIM1 (COG0030; EC 2.1.1.182): B9A14_RS00730 (WP_231967861.1, 295 aa)
- RsmB, 16S rRNA C967 or C1407 C5-methylase, RsmB/RsmF family (COG0144; EC 2.1.1.176): B9A14_RS01440 (WP_084663319.1, 484 aa), B9A14_RS05465 (WP_084664563.1, 452 aa)
- RsmD, 16S rRNA G966 N2-methylase RsmD (COG0742; EC 2.1.1.171): B9A14_RS05620 (WP_084664614.1, 186 aa)
- RsmE, 16S rRNA U1498 N3-methylase RsmE (COG1385; EC 2.1.1.193): B9A14_RS03810 (WP_084664170.1, 252 aa)
- RsmG, 16S rRNA G527 N7-methylase RsmG (COG0357; EC 2.1.1.170): B9A14_RS16810 (WP_084666955.1, 242 aa)
- RmsH, 16S rRNA C1402 N4-methylase RsmH (COG0275; EC 2.1.1.199): B9A14_RS05115 (WP_084664501.1, 302 aa)
- RsmI, 16S rRNA C1402 (ribose-2'-O) methylase RsmI (COG0313; EC 2.1.1.198): B9A14_RS00700 (WP_084663042.1, 276 aa)
- RimM, 16S rRNA maturation factor RimM (COG0806): B9A14_RS06145 (WP_084664802.1, 170 aa)
- RsuA, 16S rRNA U516 or 23S rRNA U2605 pseudouridylate synthase RsuA (COG1187; EC 5.4.99.19): B9A14_RS11595 (WP_277995811.1, 241 aa)
- YbeY, 16S rRNA maturation RNase YbeY (COG0319): B9A14_RS03875 (WP_084664194.1, 156 aa)
Not found in this genome: RsmC (COG2813), IMP4 (COG2136), Nop10 (COG2260), Tsr3 (COG2042), GAR1 (COG3277), RlmE (COG0293)
